Gut microbiome atlas model msp_1051, a genome-scale metabolic model of unclassified Gordonibacter (metagenomic species pangenome msp_1051): subsystems with one or two reactions
The model file names no subsystems; reactions are grouped by the subsystem or pathway that their identifiers have in BiGG, VMH, KEGG or MetaCyc, so a group may be only a fragment of its pathway.

(aminomethyl)phosphonate degradation
- H2O + PPi => 2 Phosphate + 2 H+ in the cytosol. Pyrophosphate phosphohydrolase (EC 3.6.1.1), no gene assigned.

pyruvate fermentation to acetate and lactate I
- NAD + CoA + Pyruvate => NADH + CO2 + Acetyl-CoA in the cytosol. pyruvate:NAD+ 2-oxidoreductase (CoA-acetylating) (EC 1.2.4.1, 1.8.1.4, 2.3.1.12, 1.2.1.51), no gene assigned.

glucose and glucose-1-phosphate degradation
- H2O + Glucose-1-phosphate => Phosphate + D-Glucose + H+ in the cytosol. D-Glucose-1-phosphate phosphohydrolase (EC 3.1.3.10), no gene assigned.

Carbon fixation pathways in prokaryotes
- Acetyl-CoA + Oxaloacetate => (3S)-Citryl-CoA in the cytosol. (3S)-Citryl-CoA oxaloacetate-lyase (EC 4.1.3.34), no gene assigned.

D-Alanine metabolism
- L-Alanine <=> D-Alanine in the cytosol. L-Alanine racemase (EC 5.1.1.1), no gene assigned.
- ATP + 2 D-Alanine => ADP + Phosphate + H+ + Ala-Ala in the cytosol. D-AlanineD-Alanine ligase (ADP-forming) (EC 6.3.2.4), no gene assigned.

Synthesis and degradation of ketone bodies
- HMG-CoA <=> Acetyl-CoA + Acetoacetate in the cytosol. (S)-3-Hydroxy-3-methylglutaryl-CoA acetoacetate-lyase (EC 4.1.3.4), no gene assigned.
- Succinyl-CoA + Acetoacetate <=> Succinate + Acetoacetyl-CoA in the cytosol. Succinyl-CoA:3-oxo-acid CoA-transferase (EC 2.8.3.5), no gene assigned.

superpathway of chorismate metabolism
- H2O + GTP => Formate + H+ + 7,8-Dihydroneopterin 3'-triphosphate in the cytosol. GTP 7,8-8,9-dihydrolase (EC 3.5.4.16), no gene assigned.

S-methyl-5-thio-alpha-D-ribose 1-phosphate degradation II
- MTTL + O-Acetyl-L-homoserine => Acetate + L-Methionine + H+ in the cytosol. O-Acetyl-L-homoserine acetate-lyase (adding methanethiol) (EC 2.5.1.49, 4.2.99.10), no gene assigned.

beta-alanine biosynthesis II
- ATP + CoA + H+ + Propionate => PPi + AMP + Propionyl-CoA in the cytosol. Propanoate:CoA ligase (AMP-forming) (EC 6.2.1.17, 6.2.1.1), no gene assigned.

glycerol degradation V
- Phosphoenolpyruvate + Glycerone => Pyruvate + Glycerone-phosphate in the cytosol. Phosphoenolpyruvate:glycerone phosphotransferase (EC 2.7.1.121), no gene assigned.

choline-O-sulfate degradation
- H2O + Choline sulfate => Sulfate + H+ + Choline in the cytosol. Choline sulfate sulfohydrolase (EC 3.1.6.6), no gene assigned.

Carbon fixation in photosynthetic organisms
- D-fructose-6-phosphate + Glyceraldehyde3-phosphate <=> D-Xylulose5-phosphate + D-Erythrose4-phosphate in the cytosol. D-Fructose 6-phosphate:D-glyceraldehyde-3-phosphate glycolaldehyde (EC 2.2.1.1), no gene assigned.
- Sedoheptulose 1,7-bisphosphate <=> Glycerone-phosphate + D-Erythrose4-phosphate in the cytosol. Sedoheptulose 1,7-bisphosphate D-glyceraldehyde-3-phosphate-lyase (EC 4.1.2.13), no gene assigned.

Biotin metabolism
- PPi + Biotinyl-5-AMP => ATP + H+ + BIOT in the cytosol. Biotin:CoA ligase (AMP-forming) (EC 6.2.1.11, 6.3.4.9, 6.3.4.10, 6.3.4.11, 6.3.4.15), no gene assigned.
- Biotinyl-5-AMP + Apo-[carboxylase] => AMP + Holo-[carboxylase] in the cytosol. Biotinyl-5'-AMP:apo-[carboxylase] ligase (AMP-forming) (EC 6.3.4.9, 6.3.4.10, 6.3.4.11, 6.3.4.15), no gene assigned.

Lysine degradation
- Butyryl-CoA + Acetoacetate <=> Butyrate + Acetoacetyl-CoA in the cytosol. Butanoyl-CoA:acetoacetate CoA-transferase (EC 2.8.3.9), no gene assigned.
- H2O + NAD + 4-Trimethylammoniobutanal => NADH + 2 H+ + gamma-butyrobetaine in the cytosol. 4-Trimethylammoniobutanal:NAD+ 1-oxidoreductase (EC 1.2.1.3, 1.2.1.47), no gene assigned.

superpathway of (Kdo)2-lipid A biosynthesis
- D-Arabinose5-phosphate <=> D-Ribulose5-phosphate in the cytosol. D-Arabinose-5-phosphate ketol-isomerase (EC 5.3.1.13), no gene assigned.

L-idonate degradation
- NADH + H+ + 5-Dehydrogluconate => NAD + GLCN in the cytosol. D-Gluconate:NAD+ 5-oxidoreductase (EC 1.1.1.69), no gene assigned.
- NADPH + H+ + 5-Dehydrogluconate => NADP + GLCN in the cytosol. D-Gluconate:NADP+ 5-oxidoreductase (EC 1.1.1.69), no gene assigned.

sedoheptulose bisphosphate bypass
- ATP + Sedoheptulose7-phosphate => ADP + Sedoheptulose 1,7-bisphosphate in the cytosol. ATP:Sedoheptulose 7-phosphate 1-phosphotransferase (EC 2.7.1.11), no gene assigned.

L-lysine biosynthesis I
- Pyruvate + L-Aspartate4-semialdehyde => 2 H2O + H+ + Dihydrodipicolinate in the cytosol. L-Aspartate-4-semialdehyde hydro-lyase (adding pyruvate and (EC 4.2.1.52), no gene assigned.

Tyrosine metabolism
- ATP + CoA + H+ + 4-Hydroxyphenylacetate => PPi + AMP + 4-Hydroxyphenylacetyl-CoA in the cytosol. 4-Hydroxyphenylacetate:CoA ligase (AMP-forming) (EC 6.2.1.30, 6.2.1.-), no gene assigned.
- O2 + Homoprotocatechuate => H+ + 5-Carboxymethyl-2-hydroxymuconic semialdehyde in the cytosol. 3,4-Dihydroxyphenylacetate:oxygen 2,3-oxidoreductase (decyclizing) (EC 1.13.11.15), no gene assigned.

Ascorbate and aldarate metabolism
- 2 H2O + NAD + Glucurone => NADH + 3 H+ + D-Glucarate in the cytosol. D-Glucuronolactone:NAD+ oxidoreductase (EC 1.2.1.3), no gene assigned.
- H2O + L-Ascorbate 6-phosphate => 3-keto-L-gulonate-6-phosphate in the cytosol. L-ascorbate 6-phosphate lactonase (EC 3.1.1.-), no gene assigned.

Lipopolysaccharide biosynthesis
- H2O + Phosphoenolpyruvate + D-Arabinose5-phosphate => Phosphate + H+ + 3-Deoxy-D-manno-octulosonate8-phosphate in the cytosol. 2-Dehydro-3-deoxy-D-octonate-8-phosphate (EC 2.5.1.55, 4.1.2.16), no gene assigned.
- UDP-2,3-bis(3-hydroxytetradecanoyl)glucosamine + Lipid X <=> UDP + Lipid A disaccharide in the cytosol. UDP-2,3-bis(3-hydroxytetradecanoyl)-beta-D-glucosamine:2,3-bis-(3- (EC 2.4.1.182), no gene assigned.

superpathway of seleno-compound metabolism
- O-Acetyl-L-serine + Selenide <=> Acetate + H+ + Selenocysteine in the cytosol. O3-Acetyl-L-serine acetate-lyase (adding hydrogen sulfide) (EC 2.5.1.47), no gene assigned.

catechol degradation to beta-ketoadipate
- Muconolactone <=> H+ + cis,cis-Muconate in the cytosol. 2,5-Dihydro-5-oxofuran-2-acetate lyase (decyclizing) (EC 5.5.1.1), no gene assigned.

D-Arginine and D-ornithine metabolism
- H2O + NADP + 2,4-Diaminopentanoate <=> NADPH + NH3 + H+ + 2-Amino-4-oxopentanoate in the cytosol. D-threo-2,4-diaminopentanoate:NADP+ oxidoreductase(phosphorylating) (EC 1.2.1.12, 1.4.1.12), no gene assigned.

enterobacterial common antigen biosynthesis
- 2-Oxoglutarate + dTDP-4-amino-4,6-dideoxy-D-galactose => L-Glutamate + dTDP-4-oxo-6-deoxy-D-glucose in the cytosol. dTDP-4-amino-4,6-dideoxy-D-galactose:2-oxoglutarate aminotransferase (EC 2.6.1.59, 2.6.1.33), no gene assigned.
- UDP-N-acetylglucosamine + Undecaprenylphosphate <=> UMP + Undecaprenyl diphospho N-acetyl-glucosamine in the cytosol. UDP-N-acetylglucosamine:undecaprenylphosphate N-acetylglucosamine -1-phosphate transferase (EC 2.7.8.33), no gene assigned.

lactose degradation II
- H2O + 3-Ketolactose => beta-D-Glucose + 3-Keto-beta-D-galactose in the cytosol. 3-Ketolactose galactohydrolase (EC 3.2.1.23), no gene assigned.

Chlorocyclohexane and chlorobenzene degradation
- H2O + Chloroacetic acid <=> H+ + Cl- + Glycolate in the cytosol. Chloroacetic acid halidohydrolase (EC 3.8.1.2, 3.8.1.3), no gene assigned.
- H+ + 3-Chloro-cis,cis-muconate <=> CO2 + Cl- + Protoanemonin in the cytosol. rxn03691 (EC 5.5.1.1), no gene assigned.

Toluene degradation
- 4-Methylmuconolactone <=> H+ + 3-Methyl-cis,cis-muconate in the cytosol. 4-Methylmuconolactone lyase (decyclizing) (EC 5.5.1.1), no gene assigned.

Styrene degradation
- Acetate + Lactoyl-CoA <=> Acetyl-CoA + L-Lactate in the cytosol. rxn03798 (EC 2.8.3.1), no gene assigned.
- H2O + Acrylamide => NH3 + Acrylate in the cytosol. AMID5 (EC 3.5.1.4), no gene assigned.

Aminobenzoate degradation
- H2O + Benzamide => NH3 + Benzoate in the cytosol. Acylamide aminohydrolase (EC 3.5.1.4), no gene assigned.
- Acetyl-CoA + 3-Hydroxy-5-oxohexanoate <=> Acetate + 3-Hydroxy-5-oxohexanoyl-CoA in the cytosol. 3-hydroxy-5-oxohexanoyl-CoA:acetate CoA-transferase (EC 2.8.3.8), no gene assigned.

Limonene and pinene degradation
- H2O + NAD + Perillaldehyde => NADH + 2 H+ + Perillic acid in the cytosol. Aldehyde:NAD+ oxidoreductase (EC 1.2.1.3), no gene assigned.

Biosynthesis of ansamycins
- ribose-5-phosphate + Aminofructose 6-phosphate => Sedoheptulose7-phosphate + Iminoerythrose 4-phosphate in the cytosol. sedoheptulose-7-phosphate:D-glyceraldehyde-3-phosphate (EC 2.2.1.1), no gene assigned.

Bisphenol degradation
- Acetate + Quinol => H2O + 4-Hydroxyphenylacetate in the cytosol. aryl-ester hydrolase (EC 3.1.1.2), no gene assigned.

adenosylcobalamin biosynthesis II (aerobic)
- S-Adenosyl-homocysteine + H+ + Precorrin 2 => S-Adenosyl-L-methionine + Precorrin 1 in the cytosol. S-adenosyl-L-methionine:precorrin-1 C-methyltransferase (EC 2.1.1.107), no gene assigned.
- S-Adenosyl-homocysteine + H+ + Precorrin 1 => S-Adenosyl-L-methionine + UroporphyrinogenIII in the cytosol. S-adenosyl-L-methionine:uroporphyrinogen-III C-methyltransferase (EC 2.1.1.107), no gene assigned.

long-chain fatty acid activation
- ATP + CoA + H+ + Myristic acid => PPi + AMP + Myristoyl-CoA in the cytosol. fatty-acid--CoA ligase (tetradecanoate) (EC 6.2.1.3), no gene assigned.

hydrogen oxidation II (aerobic, NAD)
- NAD + H2 => NADH + H+ in the cytosol. Hydrogen:NAD+ oxidoreductase (EC 1.12.1.2), no gene assigned.

N-Glycan biosynthesis
- GDP-mannose + Dolichyl phosphate <=> GDP + Dolichyl phosphate D-mannose in the cytosol. GDPmannose:dolichyl-phosphate O-beta-D-mannosyltransferase (EC 2.4.1.83), no gene assigned.

Ether lipid metabolism
- Acyl-CoA + 1-Alkyl-sn-glycero-3-phosphate => CoA + 2-Acyl-1-alkyl-sn-glycero-3-phosphate in the cytosol. Acetyl-CoA:1-alkyl-sn-glycero-3-phosphate 2-O-acetyltransferase (EC 2.3.1.51), no gene assigned.

Glycosphingolipid biosynthesis - ganglio series
- H2O + GM2 => N-Acetyl-D-chondrosamine + GM3 in the cytosol. N-Acetyl-D-galactosaminyl-(N-acetylneuraminyl)-D-galactosyl-D- (EC 3.2.1.52), no gene assigned.

arsenate detoxification I (glutaredoxin)
- S-Adenosyl-L-methionine + Methylarsonite <=> S-Adenosyl-homocysteine + 2 H+ + Cacodylate in the cytosol. S-adenosyl-L-methionine:methylarsonite As-methyltransferase (EC 2.1.1.137), no gene assigned.

hydrogen oxidation III (anaerobic, NADP)
- NADP + H2 => NADPH + H+ in the cytosol. hydrogen:NADP+ oxidoreductase (EC 1.12.1.2), no gene assigned.

UREA CYCLE
- 2 ATP + NH3 + H2CO3 => 2 ADP + Phosphate + H+ + Carbamoylphosphate in the cytosol. rxn07456 (EC 6.3.5.5), no gene assigned.

vancomycin resistance I
- H2O + Ala-Ala <=> 2 D-Alanine in the cytosol. D-Ala-D-Ala dipeptidase (EC 3.4.13.22, 3.4.17.14), no gene assigned.

Biosynthesis of unsaturated fatty acids
- NADPH + H+ + 3-Oxostearoyl-CoA => NADP + 3-Hydroxystearoyl-CoA in the cytosol. rxn07573 (EC 1.1.1.-), no gene assigned.

Tropane, piperidine and pyridine alkaloid biosynthesis
- PLCT + (E)-Cinnamoyl-CoA <=> (E)-Cinnamate + (R)-Phenyllactyl-CoA in the cytosol. (E)-cinnamoyl-CoA:(R)-phenyllactate CoA-transferase (EC 2.8.3.17), no gene assigned.

Fluorobenzoate degradation
- H+ + 3-Fluoro-cis,cis-muconate <=> 4-Fluoromuconolactone in the cytosol. 4-fluoromuconolactone lyase (decyclizing) (EC 5.5.1.1), no gene assigned.

superpathway of phospholipid biosynthesis I (bacteria)
- Glycerol-3-phosphate + strcoa => CoA + 1-octadecanoyl-sn-glycerol 3-phosphate in the cytosol. stearoyl-glycerol-3-phosphate O-acyltransferase (EC 2.3.1.15), no gene assigned.

Retinol metabolism
- NADPH + H+ + Retinal => NADP + Retinol in the cytosol. retinol: NADP+ oxidoreductase (EC 1.1.1.-, 1.1.1.300), no gene assigned.

Primary bile acid biosynthesis
- NADPH + O2 + H+ + 3alpha,7alpha-Dihydroxy-5beta-cholestan-26-al <=> H2O + NADP + 3alpha,7alpha-Dihydroxy-5beta-cholestanate in the cytosol. 3alpha,7alpha-dihydroxy-5beta-cholestanate,NADPH:oxygenoxidoreductase (26-hydroxylating) (EC 1.14.13.15), no gene assigned.

Phosphonate and phosphinate metabolism
- Acetyl-CoA + Demethylphosphinothricin <=> CoA + N-Adpt in the cytosol. acetyl-CoA:demethylphosphinothricin N-acetyltransferase (EC 2.3.1.-, 2.3.1.183), no gene assigned.

ATP biosynthesis
- ADP [cytosol] + Phosphate [cytosol] + 4 H+ [extracellularC] => H2O [cytosol] + ATP [cytosol] + 3 H+ [cytosol]. ATP synthase (four protons for one ATP) (periplasm) (EC 3.6.3.14, 7.1.2.2), no gene assigned.

L-leucine degradation I
- ADP + Phosphate + Isovaleryl-CoA => ATP + CoA + Isovaleric acid in the cytosol. 4-Methyl-2-oxopentanoate:NAD+ oxidoreductase (EC 1.2.1.25), no gene assigned.